One subsystem of ccrgem Chondrus 1.3, a genome-scale metabolic model of Chondrus crispus: 3 reactions and 7 genes.

1. RXN-16332
   2 H+ + a dihydroceramide + oxygen + 2 a ferrocytochrome b5 => 2 H2O + 2 a ferricytochrome b5 + a sphingosine ceramide  (cytosol)
   Genes: CHC_T00009401001_1

2. serine palmitoyltransferase, LCB1 subunit
   H+ + L-serine + palmitoyl-CoA => coenzyme A + CO2 + 3-dehydrosphinganine  (cytosol)
   Genes: (CHC_T00008697001_1) or (CHC_T00008326001_1) or (CHC_T00008326001) or (CHC_T00008697001)

3. 3-ketodihydrosphingosine reductase
   H+ + 3-dehydrosphinganine + NADPH => NADP+ + D-erythro-sphinganine  (cytosol)
   Genes: (CHC_T00008374001) or (CHC_T00008374001_1)

Subsystem: ceramide de novo biosynthesis